Thiamine biosynthesis

Organism: Ficus carica
Source: Plant Reactome R-FCR-1119629; GO: thiamine biosynthetic process (GO:0009228)

Inferred computationally, by protein orthology, from the curated rice pathway; names of forms and residue numbers follow that pathway's proteins.

Part of: Cofactor biosyntheses

Steps:

Step 1: 1-deoxy-D-xylulose-5-phosphate synthase
Equation: D-glyceraldehyde-3-phosphate + PYR => 1-deoxy-D-xylulose 5-phosphate + CO2
Location: cytosol
Catalysed by: 1-deoxy-D-xylulose-5-phosphate synthase, 1-deoxy-D-xylulose-5-phosphate synthase activity (EC 2.2.1.7)
Where:
  D-glyceraldehyde-3-phosphate = glyceraldehyde 3-phosphate
  PYR = pyruvate
  1-deoxy-D-xylulose-5-phosphate synthase = any of FCD_00012797, FCD_00007739
Leads on, in another pathway, to: 2-C-methyl-D-erythritol-4-phosphate+NADP+->1-deoxy-D-xylulose 5-phosphate+NADPH (in Methylerythritol phosphate pathway)

Genes (2): FCD_00007739, FCD_00012797